L-proline degradation into L-glutamate in Phycicoccus elongatus Lp2

Class: Amino-acid degradation. Proteins placed by automatic annotation (unreviewed entries).

Sub-pathway: L-glutamate from L-proline
Step 1 of 2: proline dehydrogenase (EC 1.5.5.2). Genes: BN10_1210009 (N0DXN3)
  L-proline + a quinone = (S)-1-pyrroline-5-carboxylate + a quinol + H(+) [RHEA:23784]
Step 2 of 2: L-glutamate gamma-semialdehyde dehydrogenase (EC 1.2.1.88). Genes: BN10_520012 (N0E2V0)
  L-glutamate 5-semialdehyde + NAD(+) + H2O = L-glutamate + NADH + 2 H(+) [RHEA:30235]
